Pathway: Biosynthesis of unsaturated fatty acids - Scyliorhinus torazame (cloudy catshark)
KEGG pathway stoz01040
Organism: Scyliorhinus torazame (cloudy catshark) (Eukaryotes > Animals > other Vertebrates > Cartilaginous fishes)
Derived from the reference map by orthology, which does not show that the pathway is active here.
Only part of this genome's gene assignments is listed here.
Class: Metabolism > Lipid metabolism

beta-Oxidation, peroxisome, VLCFA (module M00861, partly present)
1. (6Z,9Z,12Z,15Z,18Z,21Z)-Tetracosahexaenoyl-CoA => (2E,6Z,9Z,12Z,15Z,18Z,21Z)-Tetracosaheptaenoyl-CoA. (6Z,9Z,12Z,15Z,18Z,21Z)-Tetracosahexaenoyl-CoA + Oxygen <=> (2E,6Z,9Z,12Z,15Z,18Z,21Z)-Tetracosaheptaenoyl-CoA + Hydrogen peroxide (R07934, EC 1.3.3.6). Catalysed by acyl-CoA oxidase: acox1 (140395354).
2. (2E,6Z,9Z,12Z,15Z,18Z,21Z)-Tetracosaheptaenoyl-CoA => (3R,6Z,9Z,12Z,15Z,18Z,21Z)-3-Hydroxytetracosahexaenoyl-CoA. Reaction R07935.
3. (3R,6Z,9Z,12Z,15Z,18Z,21Z)-3-Hydroxytetracosahexaenoyl-CoA => (6Z,9Z,12Z,15Z,18Z,21Z)-3-Oxotetracosahexaenoyl-CoA. Reaction R07936.
4. (6Z,9Z,12Z,15Z,18Z,21Z)-3-Oxotetracosahexaenoyl-CoA => (4Z,7Z,10Z,13Z,16Z,19Z)-Docosahexaenoyl-CoA. (4Z,7Z,10Z,13Z,16Z,19Z)-Docosahexaenoyl-CoA + Acetyl-CoA <=> CoA + (6Z,9Z,12Z,15Z,18Z,21Z)-3-Oxotetracosahexaenoyl-CoA (R07937, EC 2.3.1.176). Catalysed by sterol carrier protein 2: scp2a (140426356).
5. New starting compound: (6Z,9Z,12Z,15Z,18Z)-Tetracosapentaenoyl-CoA => (2E,6Z,9Z,12Z,15Z,18Z)-Tetracosahexaenoyl-CoA. (6Z,9Z,12Z,15Z,18Z)-Tetracosapentaenoyl-CoA + Oxygen <=> (2E,6Z,9Z,12Z,15Z,18Z)-Tetracosahexaenoyl-CoA + Hydrogen peroxide (R07950, EC 1.3.3.6). Catalysed by acyl-CoA oxidase: acox1.
6. (2E,6Z,9Z,12Z,15Z,18Z)-Tetracosahexaenoyl-CoA => (3R,6Z,9Z,12Z,15Z,18Z)-3-Hydroxytetracosapentaenoyl-CoA. Reaction R07951.
7. (3R,6Z,9Z,12Z,15Z,18Z)-3-Hydroxytetracosapentaenoyl-CoA => (6Z,9Z,12Z,15Z,18Z)-3-Oxotetracosapentaenoyl-CoA. Reaction R07952.
8. (6Z,9Z,12Z,15Z,18Z)-3-Oxotetracosapentaenoyl-CoA => (4Z,7Z,10Z,13Z,16Z)-Docosapentaenoyl-CoA. (4Z,7Z,10Z,13Z,16Z)-Docosapentaenoyl-CoA + Acetyl-CoA <=> CoA + (6Z,9Z,12Z,15Z,18Z)-3-Oxotetracosapentaenoyl-CoA (R07953, EC 2.3.1.176). Catalysed by sterol carrier protein 2: scp2a.

Further reactions
Palmitoyl-CoA => Hexadecanoic acid. Palmitoyl-CoA + H2O <=> CoA + Hexadecanoic acid (R01274, EC 3.1.2.2). Catalysed by acyl-coenzyme A thioesterase 7: acot7 (140392601).
3-Hydroxyoctadecanoyl-CoA => (2E)-Octadecenoyl-CoA. 3-Hydroxyoctadecanoyl-CoA <=> (2E)-Octadecenoyl-CoA + H2O (R07760, EC 4.2.1.134). Catalysed by very-long-chain (3R)-3-hydroxyacyl-CoA dehydratase: hacd2 (140386926), hacd1 (140424920).
Oleoyl-CoA => (9Z)-Octadecenoic acid. Oleoyl-CoA + H2O <=> CoA + (9Z)-Octadecenoic acid (R08176, EC 3.1.2.2). Catalysed by acyl-coenzyme A thioesterase 7: acot7.
gamma-Linolenoyl-CoA => (6Z,9Z,12Z)-Octadecatrienoic acid. gamma-Linolenoyl-CoA + H2O <=> CoA + (6Z,9Z,12Z)-Octadecatrienoic acid (R08181, EC 3.1.2.2). Catalysed by acyl-coenzyme A thioesterase 7: acot7.
Linoleoyl-CoA => Linoleate. Linoleoyl-CoA + H2O <=> CoA + Linoleate (R08177, EC 3.1.2.2). Catalysed by acyl-coenzyme A thioesterase 7: acot7.
(9Z,12Z,15Z)-Octadecatrienoyl-CoA => (9Z,12Z,15Z)-Octadecatrienoic acid. (9Z,12Z,15Z)-Octadecatrienoyl-CoA + H2O <=> CoA + (9Z,12Z,15Z)-Octadecatrienoic acid (R08178, EC 3.1.2.2). Catalysed by acyl-coenzyme A thioesterase 7: acot7.
Stearoyl-CoA => Octadecanoic acid. Stearoyl-CoA + H2O <=> CoA + Octadecanoic acid (R08174, EC 3.1.2.2). Catalysed by acyl-coenzyme A thioesterase 7: acot7.
